A KEGG organism pathway
Organism: Thermoanaerobacterium thermosaccharolyticum DSM 571 (Prokaryotes > Bacteria > Clostridia > Thermoanaerobacterium)
Projected from a reference pathway through KEGG orthologs, so not all of it need apply to this organism.

[Reactions]
NADP+ => NADPH. Isocitrate + NADP+ <=> 2-Oxoglutarate + CO2 + NADPH + H+ (R00267, EC 1.1.1.42). Catalysed by isocitrate dehydrogenase: Tthe_2244.
NADP+ => NADPH. 6-Phospho-D-gluconate + NADP+ <=> D-Ribulose 5-phosphate + CO2 + NADPH + H+ (R01528, EC 1.1.1.44). Catalysed by 6-phosphogluconate dehydrogenase: Tthe_2388, Tthe_2465.
NADP+ => NADPH. beta-D-Glucose 6-phosphate + NADP+ <=> D-Glucono-1,5-lactone 6-phosphate + NADPH + H+ (R02736, EC 1.1.1.363, 1.1.1.49). Catalysed by glucose-6-phosphate 1-dehydrogenase: Tthe_1640.
Putrescine => Spermidine. S-Adenosylmethioninamine + Putrescine <=> 5'-Methylthioadenosine + Spermidine (R01920, EC 2.5.1.16). Catalysed by spermidine synthase: Tthe_1350.
Cadaverine => Aminopropylcadaverine. S-Adenosylmethioninamine + Cadaverine <=> 5'-Methylthioadenosine + Aminopropylcadaverine (R08359, EC 2.5.1.16). Catalysed by spermidine synthase: Tthe_1350.

[Compounds on the reference map, across all species]
NADPH; NADP+; Acetyl-CoA; L-Glutamate; Glycine; Glutathione; Ascorbate; L-Ornithine; L-Cysteine; Glutathione disulfide; Putrescine; L-Amino acid; Spermidine; gamma-L-Glutamyl-L-cysteine; Spermine; RX; Cys-Gly; Cadaverine; 5-Oxoproline; Trypanothione; R-S-Glutathione; Trypanothione disulfide; Bis-gamma-glutamylcystine; (5-L-Glutamyl)-L-amino acid; Dehydroascorbate; S-Substituted L-cysteine; S-Substituted N-acetyl-L-cysteine; R-S-Cysteinylglycine; Glutathionylspermidine; Glutathionylspermine; Bis(glutathionyl)spermine; Bis(glutathionyl)spermine disulfide; Aminopropylcadaverine; Glutathionylaminopropylcadaverine; Homotrypanothione; Homotrypanothione disulfide; Tryparedoxin; Tryparedoxin disulfide

This pathway is Glutathione metabolism - Thermoanaerobacterium thermosaccharolyticum DSM 571.
KEGG pathway ttm00480
Class: Metabolism > Metabolism of other amino acids

[Related pathways]
Arginine biosynthesis; Alanine, aspartate and glutamate metabolism; Cysteine and methionine metabolism; Taurine and hypotaurine metabolism; Cyanoamino acid metabolism
